A KEGG organism pathway
Organism: Candidatus Nitrosocosmicus franklandianus (Prokaryotes > Archaea > Nitrososphaerota > Nitrosocosmicus)
Projected from a reference pathway through KEGG orthologs, so not all of it need apply to this organism.

Reactions
* L-Aspartate => 4-Phospho-L-aspartate. ATP + L-Aspartate <=> ADP + 4-Phospho-L-aspartate (R00480, EC 2.7.2.4). Catalysed by aspartate kinase: NFRAN_0773, NFRAN_0885.
* Sulfate => Adenylyl sulfate. ATP + Sulfate <=> Diphosphate + Adenylyl sulfate (R00529, EC 2.7.7.4). Catalysed by sulfate adenylyltransferase: sat (NFRAN_1772).

Other genes on the map
* asd (NFRAN_1011): Aspartate-semialdehyde dehydrogenase [K00133; EC 1.2.1.11]

The pathway described above: Monobactam biosynthesis - Candidatus Nitrosocosmicus franklandianus
KEGG pathway nfn00261
Class: Metabolism > Biosynthesis of other secondary metabolites
